Organism: Methanofollis fontis. Proteins placed by automatic annotation (unreviewed entries).

Sub-pathway: L-histidine from 5-phospho-alpha-D-ribose 1-diphosphate
Step 1 of 9: ATP phosphoribosyltransferase (EC 2.4.2.17). Genes: hisG (CUJ86_04690, A0A483CXH6)
  1-(5-phospho-beta-D-ribosyl)-ATP + diphosphate = 5-phospho-alpha-D-ribose 1-diphosphate + ATP [RHEA:18473]
Step 2 of 9: phosphoribosyl-ATP diphosphatase (EC 3.6.1.31). Genes: hisE (CUJ86_11155, A0A483CN73)
  1-(5-phospho-beta-D-ribosyl)-ATP + H2O = 1-(5-phospho-beta-D-ribosyl)-5'-AMP + diphosphate + H(+) [RHEA:22828]
Step 3 of 9: phosphoribosyl-AMP cyclohydrolase (EC 3.5.4.19). Genes: hisI (CUJ86_06060, A0A483CPB4)
  1-(5-phospho-beta-D-ribosyl)-5'-AMP + H2O = 1-(5-phospho-beta-D-ribosyl)-5-[(5-phospho-beta-D-ribosylamino)methylideneamino]imidazole-4-carboxamide [RHEA:20049]
Step 4 of 9: 1-(5-phosphoribosyl)-5-[(5-phosphoribosylamino)methylideneamino]imidazole-4-carboxamide isomerase (EC 5.3.1.16). Genes: hisA (CUJ86_04685, A0A483CTK9)
  1-(5-phospho-beta-D-ribosyl)-5-[(5-phospho-beta-D-ribosylamino)methylideneamino]imidazole-4-carboxamide = 5-[(5-phospho-1-deoxy-D-ribulos-1-ylimino)methylamino]-1-(5-phospho-beta-D-ribosyl)imidazole-4-carboxamide [RHEA:15469]
Step 5 of 9: imidazole glycerol-phosphate synthase (EC 4.3.2.10). Genes: hisF (CUJ86_00070, A0A483CQV0)
  5-[(5-phospho-1-deoxy-D-ribulos-1-ylimino)methylamino]-1-(5-phospho-beta-D-ribosyl)imidazole-4-carboxamide + L-glutamine = D-erythro-1-(imidazol-4-yl)glycerol 3-phosphate + 5-amino-1-(5-phospho-beta-D-ribosyl)imidazole-4-carboxamide + L-glutamate + H(+) [RHEA:24793]
Step 5 of 9: imidazole glycerol-phosphate synthase (EC 4.3.2.10); glutaminase (EC 3.5.1.2). Genes: hisH (CUJ86_05395, A0A483CTX9)
  5-[(5-phospho-1-deoxy-D-ribulos-1-ylimino)methylamino]-1-(5-phospho-beta-D-ribosyl)imidazole-4-carboxamide + L-glutamine = D-erythro-1-(imidazol-4-yl)glycerol 3-phosphate + 5-amino-1-(5-phospho-beta-D-ribosyl)imidazole-4-carboxamide + L-glutamate + H(+) [RHEA:24793]
  L-glutamine + H2O = L-glutamate + NH4(+) [RHEA:15889]
Step 6 of 9: imidazoleglycerol-phosphate dehydratase (EC 4.2.1.19). Genes: hisB (CUJ86_04680, A0A483CUK7)
  D-erythro-1-(imidazol-4-yl)glycerol 3-phosphate = 3-(imidazol-4-yl)-2-oxopropyl phosphate + H2O [RHEA:11040]
Step 7 of 9: histidinol-phosphate transaminase (EC 2.6.1.9). Genes: hisC (CUJ86_04150, A0A483CUE8)
  L-histidinol phosphate + 2-oxoglutarate = 3-(imidazol-4-yl)-2-oxopropyl phosphate + L-glutamate [RHEA:23744]
Step 9 of 9: histidinol dehydrogenase (EC 1.1.1.23). Genes: hisD (CUJ86_04090, A0A483CTD2)
  L-histidinol + 2 NAD(+) + H2O = L-histidine + 2 NADH + 3 H(+) [RHEA:20641]

Pathway: L-histidine biosynthesis (amino-acid biosynthesis) in Methanofollis fontis.
